L-threonine degradation via oxydo-reductase pathway in Flagellimonas eckloniae

Class: Amino-acid degradation. Proteins placed by automatic annotation (unreviewed entries).

Sub-pathway: glycine from L-threonine
Step 2 of 2: glycine C-acetyltransferase (EC 2.3.1.29). Genes: kbl (AAY42_13270, A0A0Q1BJB4)
  glycine + acetyl-CoA = (2S)-2-amino-3-oxobutanoate + CoA [RHEA:20736]
